Organism: Granulicella rosea. Proteins placed by automatic annotation (unreviewed entries).

Member: anhydro-N-acetylmuramic acid kinase (EC 2.7.1.170). Genes: anmK (SAMN05421770_103400, A0A239J240)
  1,6-anhydro-N-acetyl-beta-muramate + ATP + H2O = N-acetyl-D-muramate 6-phosphate + ADP + H(+) [RHEA:24952]

Pathway: peptidoglycan recycling (cell wall biogenesis) in Granulicella rosea.
